Cell cycle organisation > DNA replication > elongation > single-stranded-DNA binding RPA complex
Eragrostis curvula, MapMan bin assignment (PLAZA 5.0)

Identifier: 13.2.3.5
Parent bin: Cell cycle organisation > DNA replication > elongation
Child terms with annotated genes: Cell cycle organisation > DNA replication > elongation > single-stranded-DNA binding RPA complex > component RPA1 (5); Cell cycle organisation > DNA replication > elongation > single-stranded-DNA binding RPA complex > component RPA2 (3); Cell cycle organisation > DNA replication > elongation > single-stranded-DNA binding RPA complex > component RPA3 (2)

Cell cycle organisation > DNA replication > elongation > single-stranded-DNA binding RPA complex > component RPA1 (5):
EJB05_20300 EJB05_34390 EJB05_34392 EJB05_34402 EJB05_07554

Cell cycle organisation > DNA replication > elongation > single-stranded-DNA binding RPA complex > component RPA2 (3):
EJB05_20642, EJB05_20676, EJB05_42061

Cell cycle organisation > DNA replication > elongation > single-stranded-DNA binding RPA complex > component RPA3 (2):
EJB05_05604, EJB05_32115
